Cytoskeleton organisation > nuclear dynamics > nuclear envelope to cytoskeleton bridging
Trochodendron aralioides, MapMan bin assignment (PLAZA 5.0)

Identifier: 20.4.1
Parent bin: Cytoskeleton organisation > nuclear dynamics
Child terms with annotated genes: Cytoskeleton organisation > nuclear dynamics > nuclear envelope to cytoskeleton bridging > actin cytoskeleton connecting factor (SINE) (4)

Cytoskeleton organisation > nuclear dynamics > nuclear envelope to cytoskeleton bridging > actin cytoskeleton connecting factor (SINE) (4):
- TAR633G2041
- TAR623G1645
- TAR636G3347
- TAR369G0075
